Glycolysis in Ecytonucleospora hepatopenaei

Class: Carbohydrate degradation. Proteins placed by automatic annotation (unreviewed entries).

Sub-pathway: pyruvate from D-glyceraldehyde 3-phosphate
Step 1 of 5: glyceraldehyde-3-phosphate dehydrogenase (NAD(P)(+)) (phosphorylating) (EC 1.2.1.59). Genes: GPD (EHP00_2563, A0A1W0E8J9)
  D-glyceraldehyde 3-phosphate + phosphate + NADP(+) = (2R)-3-phospho-glyceroyl phosphate + NADPH + H(+) [RHEA:10296]
